Pathway: RNA degradation - Mycolicibacterium crocinum
KEGG pathway mcro03018
Organism: Mycolicibacterium crocinum (Prokaryotes > Bacteria > Actinomycetota > Mycolicibacterium)
Genes are placed on KEGG's reference pathway by orthology. The organism may not use every step.
Class: Genetic Information Processing > Folding, sorting and degradation

Genes:
MI149_20440: ribonuclease E/G [K08300; EC 3.1.26.12]
eno (MI149_23540): phosphopyruvate hydratase [K01689; EC 4.2.1.11]
MI149_11975: polyribonucleotide nucleotidyltransferase [K00962; EC 2.7.7.8]
MI149_22875: DEAD/DEAH box helicase [K05592; EC 5.6.2.7]
MI149_15030: RecQ family ATP-dependent DNA helicase [K03654; EC 5.6.2.4]
MI149_26155: RecQ family ATP-dependent DNA helicase [K03654; EC 5.6.2.4]
rho (MI149_22400): transcription termination factor Rho [K03628]
MI149_12140: ribonuclease J [K12574; EC 3.1.-.-]
dnaK (MI149_03055): molecular chaperone DnaK [K04043]
groL (MI149_03915): chaperonin GroEL [K04077; EC 5.6.1.7]
groL (MI149_07270): chaperonin GroEL [K04077; EC 5.6.1.7]
MI149_11005: RNA degradosome polyphosphate kinase [K00937; EC 2.7.4.1]
ppk2 (MI149_03960): polyphosphate kinase 2 [K22468; EC 2.7.4.34]
ppk2 (MI149_08600): polyphosphate kinase 2 [K22468; EC 2.7.4.34]
MI149_29135: CCA tRNA nucleotidyltransferase [K00970; EC 2.7.7.19]
